Pathway: D-Amino acid metabolism - Tessaracoccus lapidicaptus
KEGG pathway tla00470
Organism: Tessaracoccus lapidicaptus (Prokaryotes > Bacteria > Actinomycetota > Tessaracoccus)
Genes are placed on KEGG's reference pathway by orthology. The organism may not use every step.
Class: Metabolism > Metabolism of other amino acids

Reactions:
* L-Alanine <=> D-Alanine (R00401, EC 5.1.1.1). Catalysed by alanine racemase: alr_1 (TLA_TLA_01320).
* D-Alanine => D-Alanyl-D-alanine. ATP + 2 D-Alanine <=> ADP + Orthophosphate + D-Alanyl-D-alanine (R01150, EC 6.3.2.4). Catalysed by D-alanine-D-alanine ligase: ddl_1 (TLA_TLA_00398), ddl_2 (TLA_TLA_01632).
* D-Glutamine => D-Glutamate. D-Glutamine + H2O <=> D-Glutamate + Ammonia (R01579, EC 3.5.1.2). Catalysed by phosphoribosylformylglycinamidine synthase subunit PurQ / glutaminase: purQ (TLA_TLA_02292).
* D-Glutamate => UDP-N-acetylmuramoyl-L-alanyl-D-glutamate. ATP + UDP-N-acetylmuramoyl-L-alanine + D-Glutamate <=> ADP + Orthophosphate + UDP-N-acetylmuramoyl-L-alanyl-D-glutamate (R02783, EC 6.3.2.9). Catalysed by UDP-N-acetylmuramoylalanine--D-glutamate ligase: murD (TLA_TLA_02606).
* L-Glutamate <=> D-Glutamate (R00260, EC 5.1.1.3). Catalysed by glutamate racemase: murI (TLA_TLA_00765).
* LL-2,6-Diaminoheptanedioate <=> meso-2,6-Diaminoheptanedioate (R02735, EC 5.1.1.7). Catalysed by diaminopimelate epimerase: dapF (TLA_TLA_00382).
* meso-2,6-Diaminoheptanedioate => L-Lysine. meso-2,6-Diaminoheptanedioate <=> L-Lysine + CO2 (R00451, EC 4.1.1.20). Catalysed by diaminopimelate decarboxylase: lysA (TLA_TLA_00290).

Compounds on the reference map, across all species:
Pyruvate; L-Glutamate; 2-Oxoglutarate; Oxaloacetate; Glycine; L-Alanine; L-Lysine; L-Aspartate; L-Arginine; L-Glutamine; L-Serine; L-Methionine; L-Ornithine; L-Phenylalanine; Acetaldehyde; L-Cysteine; D-Alanine; Putrescine; L-Histidine; L-Proline; Phenylpyruvate; L-Threonine; D-Glutamate; D-Aspartate; 5-Aminopentanoate; 2,5-Dioxopentanoate; D-Ornithine; N-Acetyl-L-glutamate; LL-2,6-Diaminoheptanedioate; meso-2,6-Diaminoheptanedioate; UDP-N-acetylmuramoyl-L-alanyl-D-glutamate; D-Lysine; D-Serine; D-Proline; D-Arginine; D-Cysteine; D-Glutamine; D-Threonine; D-Methionine; D-Alanyl-D-alanine; 5-Amino-2-oxopentanoic acid; Hydroxyproline; 4-Methylthio-2-oxobutanoic acid; Bacitracin; Cadaverine; D-Lombricine; 5-Oxo-D-proline; D-Phenylalanine; N-Phospho-D-lombricine; 6-Amino-2-oxohexanoate; 2-Amino-4-oxopentanoic acid; cis-4-Hydroxy-D-proline; 1-Pyrroline-2-carboxylate; 5-Guanidino-2-oxopentanoate; 5-D-Glutamyl-D-glutamyl-peptide; (2R,4S)-2,4-Diaminopentanoate; O-D-Alanyl-poly(ribitol phosphate); 1-Pyrroline-4-hydroxy-2-carboxylate; D-Alanyl-alanyl-poly(glycerolphosphate); (2R,5S)-2,5-Diaminohexanoate; N-Acetyl-D-phenylalanine; 2-Amino-5-oxohexanoate; Linatine; 2-Oxo-4-hydroxy-5-aminovalerate; Pyrrole-2-carboxylate; D-Histidine; Staphylopine; (2S)-2-Amino-4-{[(1R)-1-carboxy-2-(1H-imidazol-4-yl)ethyl]amino}butanoate; N-Acetyl-D-glutamate

Related pathways:
* Glycolysis / Gluconeogenesis; Citrate cycle (TCA cycle); Alanine, aspartate and glutamate metabolism; Glycine, serine and threonine metabolism; Cysteine and methionine metabolism; Lysine biosynthesis; Lysine degradation; Arginine and proline metabolism; Histidine metabolism; Phenylalanine metabolism; Peptidoglycan biosynthesis; Pyruvate metabolism
